# Phosphotransferase system (PTS) - Pseudoalteromonas xiamenensis
KEGG pathway pxi02060
Organism: Pseudoalteromonas xiamenensis (Prokaryotes > Bacteria > other Gammaproteobacteria > Pseudoalteromonas)
Genes are placed on KEGG's reference pathway by orthology. The organism may not use every step.
Class: Environmental Information Processing > Membrane transport

## Interactions and regulation (reference wiring, genes placed by orthology)
Key: -> activation, -| inhibition, => induced expression, =| repressed expression, --- binding, -+- dissociation, ..> indirect effect, -/- lost interaction, ... state change.
D-Glucose is linked to J5O05_02065 [crr] (relation type not given)
J5O05_02065 [crr] is linked to D-Glucose 6-phosphate (relation type not given)
Maltose/D-Glucose is linked to J5O05_02065 [crr] (relation type not given)
J5O05_02065 [crr] is linked to Maltose 6'-phosphate/D-Glucose 6-phosphate (relation type not given)
ptsP -> J5O05_07690 [ptsO] (phosphorylation)
J5O05_07690 [ptsO] -> ptsN (phosphorylation)
Arbutin/Salicin/Cellobiose is linked to J5O05_02065 [crr] (relation type not given)
J5O05_02065 [crr] is linked to Arbutin 6-phosphate/Salicin 6-phosphate/6-Phospho-beta-D-glucosyl-(1,4)-D-glucose (relation type not given)
Nitrogen is linked to ptsN (relation type not given)
alpha,alpha-Trehalose is linked to J5O05_02065 [crr] (relation type not given)
J5O05_02065 [crr] is linked to alpha,alpha'-Trehalose 6-phosphate (relation type not given)
N-Acetylmuramate is linked to J5O05_02065 [crr] (relation type not given)
J5O05_02065 [crr] is linked to N-Acetylmuramic acid 6-phosphate (relation type not given)

## Genes
J5O05_02065: PTS glucose transporter subunit IIA [K02777; EC 2.7.1.-]
ptsP (J5O05_14190): phosphoenolpyruvate--protein phosphotransferase [K08484; EC 2.7.3.9]
J5O05_07690: HPr family phosphocarrier protein [K08485]
ptsN (J5O05_07680): PTS IIA-like nitrogen regulatory protein PtsN [K02806; EC 2.7.1.-]
